Organism: Leishmania major. Proteins placed by automatic annotation (unreviewed entries).

Sub-pathway: CTP from UDP
Step 2 of 2: CTP synthase (glutamine hydrolyzing) (EC 6.3.4.2). Genes: LMJF_20_0560 (Q4QCY4)
  UTP + L-glutamine + ATP + H2O = CTP + L-glutamate + ADP + phosphate + 2 H(+) [RHEA:26426]

Pathway: CTP biosynthesis via de novo pathway (pyrimidine metabolism) in Leishmania major.
